LPS lipid A biosynthesis in Mycolicibacterium flavescens

Class: Bacterial outer membrane biogenesis. Proteins placed by automatic annotation (unreviewed entries).

Member: glucosamine-1-phosphate N-acetyltransferase (EC 2.3.1.157); UDP-N-acetylglucosamine diphosphorylase (EC 2.7.7.23). Genes: glmU (BHQ18_20600, A0A1E3RED2)
  alpha-D-glucosamine 1-phosphate + acetyl-CoA = N-acetyl-alpha-D-glucosamine 1-phosphate + CoA + H(+) [RHEA:13725]
  N-acetyl-alpha-D-glucosamine 1-phosphate + UTP + H(+) = UDP-N-acetyl-alpha-D-glucosamine + diphosphate [RHEA:13509]
